MapMan bin: Cell wall organisation > hemicellulose > xyloglucan > biosynthesis > 1,6-alpha-xylosyltransferase (XXT)
Species: Citrus clementina
Database: MapMan bin assignment (PLAZA 5.0)
Identifier: 21.2.1.1.2
Parent bin: Cell wall organisation > hemicellulose > xyloglucan > biosynthesis

Genes assigned to this bin (3):
- LOC18047294 (probable xyloglucan 6-xylosyltransferase 3)
- LOC18032669 (xyloglucan 6-xylosyltransferase 2)
- LOC18048608 (xyloglucan 6-xylosyltransferase 2)
